O-Antigen repeat unit biosynthesis - Leucobacter luti
KEGG pathway llut00542
Organism: Leucobacter luti (Prokaryotes > Bacteria > Actinomycetota > Leucobacter)
Derived from the reference map by orthology, which does not show that the pathway is active here.
Class: Metabolism > Glycan biosynthesis and metabolism

[Genes]
  K1X41_14020: undecaprenyl/decaprenyl-phosphate alpha-N-acetylglucosaminyl 1-phosphate transferase [K02851; EC 2.7.8.33, 2.7.8.35]
